Cysteine Metabolism in Algoriphagus ornithinivorans DSM 15282
Subsystem of EMBL GEMs Algoriphagus ornithinivorans DSM 15282, a genome-scale metabolic model of Algoriphagus ornithinivorans DSM 15282. It holds 11 reactions and 14 genes.
The model file names no subsystems; reactions are grouped by the subsystem or pathway that their identifiers have in BiGG, VMH, KEGG or MetaCyc, so a group may be only a fragment of its pathway.

reaction | equation | compartment | EC | gene rule | PMID
Alanyl aminopeptidase (cys-gly) | Cys-Gly + H2O → L-Cysteine + Glycine | cytosol | 3.4.13.18 | BM073_RS02910 or BM073_RS04145 or BM073_RS07175 or BM073_RS07660 | -
Cysteine Desulfhydrase | L-Cysteine + H2O → Hydrogen sulfide + Ammonium + Pyruvate | cytosol | 4.4.1.8 | WP_091649721.1 or BM073_RS17465 | -
Cysteine synthase | O-Acetyl-L-serine + Hydrogen sulfide → Acetate + L-Cysteine + H+ | cytosol | 2.5.1.65 | cysM | -
Cysteine desulfurase | L-Cysteine → L-Alanine + Sulfur | cytosol | - | BM073_RS04145 | -
Sulfate adenyltransferase | ATP + GTP + H2O + Sulfate → Adenosine 5'-phosphosulfate + GDP + Phosphate + Diphosphate | cytosol | 2.7.7.4 | tuf or (BM073_RS05150 and cysD) | -
Adenylyl-sulfate kinase | Adenosine 5'-phosphosulfate + ATP → ADP + H+ + 3'-Phosphoadenylyl sulfate | cytosol | 2.7.1.25 | BM073_RS12215 or (BM073_RS05150 and cysD) | -
Phosphoadenylyl-sulfate reductase (thioredoxin) | 3'-Phosphoadenylyl sulfate + Reduced thioredoxin → 2 H+ + Adenosine 3',5'-bisphosphate + Sulfite + Oxidized thioredoxin | cytosol | 1.8.4.8 | trxA | -
3',5'-bisphosphate nucleotidase | H2O + Adenosine 3',5'-bisphosphate → AMP + Phosphate | cytosol | 3.1.3.7 | surE | -
Serine O-acetyltransferase | Acetyl-CoA + L-Serine ⇌ O-Acetyl-L-serine + CoA | cytosol | 2.3.1.30 | BM073_RS07920 | -
O-acetyl-L-serine sulfhydrylase | O-Acetyl-L-serine + Thiosulfate → Acetate + S-Sulfo-L-cysteine | cytosol | 2.5.1.47 | cysM | -
S-sulfo-L-cysteine sulfite lyase | 2 Reduced glutathione + S-Sulfo-L-cysteine → L-Cysteine + Oxidized glutathione + H+ + Sulfite | cytosol | - | - | -